(R)-pantothenate biosynthesis in Pedobacter kyonggii

Class: Cofactor biosynthesis. Proteins placed by automatic annotation (unreviewed entries).

Sub-pathway: (R)-pantoate from 3-methyl-2-oxobutanoate
Step 1 of 2: 3-methyl-2-oxobutanoate hydroxymethyltransferase (EC 2.1.2.11). Genes: panB (EYS08_10710, A0A4Q9HD27)
  (6R)-5,10-methylene-5,6,7,8-tetrahydrofolate + 3-methyl-2-oxobutanoate + H2O = 2-dehydropantoate + (6S)-5,6,7,8-tetrahydrofolate [RHEA:11824]
Step 2 of 2: 2-dehydropantoate 2-reductase (EC 1.1.1.169). Genes: EYS08_13815 (A0A4Q9HBN4)
  (R)-pantoate + NADP(+) = 2-dehydropantoate + NADPH + H(+) [RHEA:16233]

Sub-pathway: beta-alanine from L-aspartate
Step 1 of 1: aspartate 1-decarboxylase (EC 4.1.1.11). Genes: panD (EYS08_02240, A0A4Q9HIW1)
  L-aspartate + H(+) = beta-alanine + CO2 [RHEA:19497]

Sub-pathway: (R)-pantothenate from (R)-pantoate and beta-alanine
Step 1 of 1: pantoate--beta-alanine ligase (AMP-forming) (EC 6.3.2.1). Genes: panC (EYS08_02245, A0A4Q9HJK6)
  (R)-pantoate + beta-alanine + ATP = (R)-pantothenate + AMP + diphosphate + H(+) [RHEA:10912]
